Lipoprotein biosynthesis (signal peptide cleavage) in Streptomyces bauhiniae

Class: Protein modification. Proteins placed by automatic annotation (unreviewed entries).

Other members. Genes: lspA (E5083_11375, A0A4Z1D7X5)
